EMBL GEMs Bacillus daliensis CGMCC 1 10369: Reactions with no subsystem
Organism: Bacillus daliensis CGMCC 1 10369
17 reactions and 15 genes.

reaction | equation | compartment | EC | gene rule | PMID
Alcohol dehydrogenase (propanol) | NAD+ + 1-Propanol <=> H+ + NADH + Propanal | cytosol | 1.1.1.202 | WP_090842916.1 | -
3 hydroxyacyl CoA dehydratase  3 hydroxydodecanoyl CoA | (S)-3-Hydroxydodecanoyl-CoA <=> H2O + Trans Dodec 2 enoyl CoA | cytosol | - | WP_090841267.1 or WP_090843588.1 | -
NAD(P)H-flavin oxidoreductase | Reduced FMN + NADP+ => FMN + H+ + NADPH | cytosol | 1.5.1.39 | WP_090842585.1 or WP_090842623.1 | -
Glutathione peroxidase | Oxidized glutathione + 2 H2O <=> 2 Reduced glutathione + Hydrogen peroxide | extracellular space | - | WP_090843457.1 | -
3 hydroxyacyl CoA dehydrogenase  acetoacetyl CoA | Acetoacetyl-CoA + H+ + NADH <=> NAD+ + S 3 Hydroxybutyryl CoA | cytosol | - | WP_090843850.1 or WP_090844216.1 | -
3 hydroxyacyl CoA dehydratase  3 hydroxybutanoyl CoA | S 3 Hydroxybutyryl CoA <=> Crotonoyl-CoA + H2O | cytosol | - | WP_090841267.1 or WP_090843588.1 | -
HOPNTAL3 | 4-Hydroxy-2-oxopentanoate => Acetaldehyde + Pyruvate | cytosol | 4.1.3.39 | - | -
Pyruvate synthase | CoA + Pyruvate + Ferredoxin (oxidized form 4:2) <=> Acetyl-CoA + CO2 + H+ + Ferredoxin (reduced form 4:2) | cytosol | - | - | -
Hydroxymethylglutaryl CoA synthase (ir) | Acetoacetyl-CoA + Acetyl-CoA + H2O => CoA + H+ + Hydroxymethylglutaryl CoA | cytosol | 2.3.3.10 | - | -
IMP cyclohydrolase | 5-Formamido-1-(5-phospho-D-ribosyl)imidazole-4-carboxamide => H2O + IMP | cytosol | 3.5.4.10 | WP_090844378.1 | -
Phosphoglycerate kinase | 3-Phospho-D-glyceroyl phosphate + ADP <=> 3-Phospho-D-glycerate + ATP | cytosol | - | WP_090843829.1 | -
Phosphoglycerate mutase | 3-Phospho-D-glycerate <=> D-Glycerate 2-phosphate | cytosol | 5.4.2.12 | WP_090842006.1 or WP_090843831.1 | -
SCYSSL | 2 Reduced glutathione + S-Sulfo-L-cysteine <=> L-Cysteine + Oxidized glutathione + H+ + Sulfite | cytosol | - | - | -
O succinylhomoserine lyase  L cysteine | L-Cysteine + O-Succinyl-L-homoserine => H+ + Succinate + L Cystathionine | cytosol | - | WP_090843714.1 | -
Cystathionine g lyase | H2O + L Cystathionine => 2-Oxobutanoate + L-Cysteine + Ammonium | cytosol | - | WP_090843234.1 | -
Biomass reaction | 0.000215957 10-Formyltetrahydrofolate + 0.497466 L-Alanine + 0.000215957 S-Adenosyl-L-methionine + 0.286451 L-Arginine + 0.233442 L-Asparagine + 0.233442 L-Aspartate + 52.4155 ATP + 0.00504062 Calcium + 0.00504062 Chloride + 0.000557809 CoA + 9.68419e-05 Co2+ + 0.129292 CTP + 0.000686609 Cu2+ + 0.0886878 L-Cysteine + 0.0253397 DATP + 0.0261638 DCTP + 0.0261638 DGTP + 0.0253397 DTTP + 0.000215957 FAD + 0.00650293 Fe2+ + 0.00756142 Fe3+ + 0.254849 L-Glutamine + 0.254849 L-Glutamate + 0.59329 Glycine + 0.208303 GTP + 47.0666 H2O + 0.0917461 L-Histidine + 0.281354 L-Isoleucine + 0.189029 Potassium + 0.436303 L-Leucine + 0.332324 L-Lysine + 0.148832 L-Methionine + 0.00840103 Magnesium + 0.000215957 5,10-Methylenetetrahydrofolate + 0.000669178 Mn2+ + 9.68419e-05 Menaquinol 8 + 0.00177318 NAD+ + 0.000432883 NADP+ + 0.179414 L-Phenylalanine + 0.214074 L-Proline + 0.000215957 Pyridoxal 5'-phosphate + 0.000215957 Riboflavin + 0.208977 L-Serine + 0.004201 Sulfate + 0.000215957 5,6,7,8-Tetrahydrofolate + 0.000215957 Thiamine diphosphate + 0.245675 L-Threonine + 0.0550478 L-Tryptophan + 0.133541 L-Tyrosine + 0.0968419 Undecaprenyl-diphospho-N-acetylmuramoyl-(N-acetylglucosamine)-L-ala-D-glu-meso-2,6-diaminopimeloyl-D-ala-D-ala + 0.139553 UTP + 0.409798 L-Valine + 0.000330231 Zinc => 52.2462 ADP + 52.2462 H+ + 52.242 Phosphate + 0.749462 Diphosphate | cytosol | - | - | -
Cystathionine b lyase | H2O + L Cystathionine => L-Homocysteine + Ammonium + Pyruvate | cytosol | - | WP_090843713.1 | -